One subsystem of EMBL GEMs Bradyrhizobium lablabi GAS499, a genome-scale metabolic model of Bradyrhizobium lablabi GAS499: 4 reactions and 4 genes.
The model file names no subsystems; reactions are grouped by the subsystem or pathway that their identifiers have in BiGG, VMH, KEGG or MetaCyc, so a group may be only a fragment of its pathway.

1. Acyl Carrier Protein Synthase, EC 3.6.1.-
   CoA + H2O → 2 H+ + Pantetheine 4'-phosphate + Adenosine 3',5'-bisphosphate  (cytosol)
   Genes: WP_079542903.1

2. Phosphopantothenate-cysteine ligase, EC 6.3.2.5
   D-4'-Phosphopantothenate + CTP + L-Cysteine → N-((R)-4-Phosphopantothenoyl)-L-cysteine + CDP + H+ + Phosphate  (cytosol)
   Genes: WP_079540252.1

3. Oxygen Independent coproporphyrinogen-III oxidase
   2 S-Adenosyl-L-methionine + Coproporphyrinogen III + 2 NADPH + 2 Ferredoxin (oxidized form 4:2) → 2 CO2 + 2 5'-Deoxyadenosine + 2 H+ + 2 L-Methionine + 2 NADP+ + Protoporphyrinogen IX + 2 Ferredoxin (reduced form 4:2)  (cytosol)
   Genes: WP_079540416.1

4. 2C-methyl-D-erythritol 2,4 cyclodiphosphate dehydratase
   2-C-methyl-D-erythritol 2,4-cyclodiphosphate + H+ + Ferredoxin (reduced form 4:2) → 1-hydroxy-2-methyl-2-(E)-butenyl 4-diphosphate + H2O + Ferredoxin (oxidized form 4:2)  (cytosol)
   Genes: WP_079539916.1

Genes: WP_079542903.1, WP_079540416.1, WP_079539916.1, WP_079540252.1

Subsystem: Vitamins and Cofactor Biosynthesis